Organism: Vibrio cincinnatiensis DSM 19608. Proteins placed by automatic annotation (unreviewed entries).

Sub-pathway: UDP from UMP (UMPK route)
Step 1 of 1: UMP kinase (EC 2.7.4.22). Genes: pyrH (SAMN02745782_01096, A0A1T4MQ84)
  UMP + ATP = UDP + ADP [RHEA:24400]

Sub-pathway: CTP from UDP
Step 2 of 2: CTP synthase (glutamine hydrolyzing) (EC 6.3.4.2). Genes: pyrG (SAMN02745782_01611, A0A1T4P9M6)
  UTP + L-glutamine + ATP + H2O = CTP + L-glutamate + ADP + phosphate + 2 H(+) [RHEA:26426]
  UTP + NH4(+) + ATP = CTP + ADP + phosphate + 2 H(+) [RHEA:16597]
  L-glutamine + H2O = L-glutamate + NH4(+) [RHEA:15889]

Pathway: CTP biosynthesis via de novo pathway (pyrimidine metabolism) in Vibrio cincinnatiensis DSM 19608.
